Phytohormone action > signalling peptides > NCRP (non-cysteine-rich-peptide) category > DVL/ROT-peptide activity > DVL/RTFL-precursor polypeptide
Carpinus fangiana, MapMan bin assignment (PLAZA 5.0)

Identifier: 11.10.1.6.1
Parent bin: Phytohormone action > signalling peptides > NCRP (non-cysteine-rich-peptide) category > DVL/ROT-peptide activity

Genes assigned to this bin (2):
- Cfa001452
- Cfa011527
